A KEGG organism pathway
Organism: Littorina saxatilis (Eukaryotes > Animals > other Protostomes > Mollusks)
Genes are placed on KEGG's reference pathway by orthology. The organism may not use every step.
Only part of this genome's gene assignments is listed here.

## Genes
* 138959697: tumor necrosis factor receptor superfamily member 16 [K02583]
* 138948018: nicotinic acetylcholine receptor alpha-1 [K04803]

Name of this pathway: Virion - Ebolavirus, Lyssavirus and Morbillivirus - Littorina saxatilis
KEGG pathway lsax03265
Class: Genetic Information Processing > Information processing in viruses
